L-lysine degradation via saccharopine pathway in Paenibacillus agaridevorans

Class: Amino-acid degradation. Proteins placed by automatic annotation (unreviewed entries).

Sub-pathway: glutaryl-CoA from L-lysine
Step 6 of 6: dihydrolipoyllysine-residue succinyltransferase (EC 2.3.1.61). Genes: PAT3040_01334 (A0A2R5EJK1)
  N(6)-[(R)-dihydrolipoyl]-L-lysyl-[protein] + succinyl-CoA = N(6)-[(R)-S(8)-succinyldihydrolipoyl]-L-lysyl-[protein] + CoA [RHEA:15213]
